Organism: Flavobacterium psychrolimnae. Proteins placed by automatic annotation (unreviewed entries).

Sub-pathway: UMP from uridine
Step 1 of 1: uridine/cytidine kinase (EC 2.7.1.48). Genes: DR980_02185 (A0A366B4F0)
  uridine + ATP = UMP + ADP + H(+) [RHEA:16825]
  cytidine + ATP = CMP + ADP + H(+) [RHEA:24674]

Pathway: UMP biosynthesis via salvage pathway (pyrimidine metabolism) in Flavobacterium psychrolimnae.
